Pathway: Sulfur relay system - Nissabacter sp. SGAir0207
KEGG pathway nig04122
Organism: Nissabacter sp. SGAir0207 (Prokaryotes > Bacteria > Enterobacteria > Nissabacter)
Genes are placed on KEGG's reference pathway by orthology. The organism may not use every step.
Class: Genetic Information Processing > Folding, sorting and degradation

Interactions and regulation (reference wiring, genes placed by orthology):
Key: -> activation, -| inhibition, => induced expression, =| repressed expression, --- binding, -+- dissociation, ..> indirect effect, -/- lost interaction, ... state change.
C1N62_03885 [iscS] -> C1N62_13090 [TST]
C1N62_03885 [iscS] -> C1N62_16365 [tusA]
C1N62_16365 [tusA] -> C1N62_01220 [tusD]
C1N62_01220 [tusD] -> C1N62_01225 [tusC]; C1N62_10565 [tusE]
C1N62_10565 [tusE] -> mnmA (binding/association)
moaD --- moeB
moaD -> C1N62_11600 [MOCS2B]
C1N62_03885 [iscS] -> moeB
C1N62_01230 [tusB] -> C1N62_01225 [tusC]
C1N62_03885 [iscS] -> C1N62_12860 [thiI]
C1N62_12860 [thiI] --- C1N62_15985 [thiF]
C1N62_15990 [thiS] -> C1N62_15985 [thiF]

Genes:
C1N62_03885: IscS subfamily cysteine desulfurase [K04487; EC 2.8.1.7]
C1N62_13090: 3-mercaptopyruvate sulfurtransferase [K01011; EC 2.8.1.1, 2.8.1.2]
C1N62_16365: sulfurtransferase TusA [K04085; EC 2.8.1.-]
C1N62_01230: sulfurtransferase complex subunit TusB [K07237]
C1N62_01225: sulfurtransferase complex subunit TusC [K07236]
C1N62_01220: sulfurtransferase complex subunit TusD [K07235; EC 2.8.1.-]
C1N62_10565: sulfurtransferase TusE [K11179; EC 2.8.1.-]
mnmA (C1N62_09990): tRNA 2-thiouridine(34) synthase MnmA [K00566; EC 2.8.1.13]
C1N62_11600: molybdopterin synthase catalytic subunit MoaE [K03635; EC 2.8.1.12]
C1N62_11620: GTP 3',8-cyclase MoaA [K03639; EC 4.1.99.22]
moaD (C1N62_11605): molybdopterin synthase sulfur carrier subunit [K03636]
moeB (C1N62_11150): molybdopterin-synthase adenylyltransferase MoeB [K21029; EC 2.7.7.80]
moaC (C1N62_11610): cyclic pyranopterin monophosphate synthase MoaC [K03637; EC 4.6.1.17]
C1N62_14615: molybdopterin adenylyltransferase [K03831; EC 2.7.7.75]
moaB (C1N62_11615): molybdenum cofactor biosynthesis protein B [K03638; EC 2.7.7.75]
C1N62_12860: tRNA 4-thiouridine(8) synthase ThiI [K03151; EC 2.8.1.4]
C1N62_15990: sulfur carrier protein ThiS [K03154]
C1N62_15985: molybdopterin-synthase adenylyltransferase MoeB [K03148; EC 2.7.7.73]
